One subsystem of EMBL GEMs Marinobacter salinus Hb8, a genome-scale metabolic model of Marinobacter salinus Hb8: 10 reactions and 13 genes.
The model file names no subsystems; reactions are grouped by the subsystem or pathway that their identifiers have in BiGG, VMH, KEGG or MetaCyc, so a group may be only a fragment of its pathway.

1. Phosphoribosylpyrophosphate synthetase, EC 2.7.6.1
   ATP + Alpha-D-Ribose 5-phosphate ⇌ AMP + H+ + 5-Phospho-alpha-D-ribose 1-diphosphate  (cytosol)
   Genes: WP_070966438.1 or WP_070969608.1

2. ATP phosphoribosyltransferase, EC 2.4.2.17
   ATP + 5-Phospho-alpha-D-ribose 1-diphosphate → Diphosphate + 1-(5-Phosphoribosyl)-ATP  (cytosol)
   Genes: WP_070965452.1

3. Phosphoribosyl-ATP pyrophosphatase, EC 3.6.1.31
   H2O + 1-(5-Phosphoribosyl)-ATP → H+ + Diphosphate + 1-(5-Phosphoribosyl)-AMP  (cytosol)
   Genes: WP_070973035.1

4. Phosphoribosyl-AMP cyclohydrolase, EC 3.5.4.19
   H2O + 1-(5-Phosphoribosyl)-AMP → 1-(5-Phosphoribosyl)-5-[(5-phosphoribosylamino)methylideneamino]imidazole-4-carboxamide  (cytosol)
   Genes: WP_070973037.1

5. 1-(5-phosphoribosyl)-5-[(5-phosphoribosylamino)methylideneamino)imidazole-4-carboxamide isomerase, EC 5.3.1.16
   1-(5-Phosphoribosyl)-5-[(5-phosphoribosylamino)methylideneamino]imidazole-4-carboxamide ⇌ 5-[(5-phospho-1-deoxyribulos-1-ylamino)methylideneamino]-1-(5-phosphoribosyl)imidazole-4-carboxamide  (cytosol)
   Genes: WP_070973364.1

6. Imidazole-glycerol-3-phosphate synthase, EC 4.1.3.-
   L-Glutamine + 5-[(5-phospho-1-deoxyribulos-1-ylamino)methylideneamino]-1-(5-phosphoribosyl)imidazole-4-carboxamide → 5-Amino-1-(5-Phospho-D-ribosyl)imidazole-4-carboxamide + D-erythro-1-(Imidazol-4-yl)glycerol 3-phosphate + L-Glutamate + H+  (cytosol)
   Genes: WP_070973363.1 and WP_070973367.1

7. Imidazoleglycerol-phosphate dehydratase, EC 4.2.1.19
   D-erythro-1-(Imidazol-4-yl)glycerol 3-phosphate → H2O + 3-(Imidazol-4-yl)-2-oxopropyl phosphate  (cytosol)
   Genes: WP_070973360.1

8. Histidinol-phosphate transaminase, EC 2.6.1.9
   L-Glutamate + 3-(Imidazol-4-yl)-2-oxopropyl phosphate → 2-Oxoglutarate + L-Histidinol phosphate  (cytosol)
   Genes: WP_070965458.1

9. Histidinol-phosphatase, EC 3.1.3.15
   H2O + L-Histidinol phosphate → L-Histidinol + Phosphate  (cytosol)
   Genes: WP_070971928.1 or WP_070972899.1

10. Histidinol dehydrogenase, EC 1.1.1.23
   H2O + L-Histidinol + 2 Nicotinamide adenine dinucleotide → 3 H+ + L-Histidine + 2 Nicotinamide adenine dinucleotide - reduced  (cytosol)
   Genes: WP_070965455.1

Subsystem: Histidine metabolism